Galactose metabolism - Mannheimia succiniciproducens
KEGG pathway msu00052
Organism: Mannheimia succiniciproducens (Prokaryotes > Bacteria > other Gammaproteobacteria > Basfia)
Genes are placed on KEGG's reference pathway by orthology. The organism may not use every step.
Class: Metabolism > Carbohydrate metabolism

Galactose degradation, Leloir pathway, galactose => alpha-D-glucose-1P (module M00632, complete in this genome):
Step 1: D-Galactose <=> alpha-D-Galactose (R10619, EC 5.1.3.3). Catalysed by aldose 1-epimerase: galM (MS0649).
Step 2: alpha-D-Galactose => alpha-D-Galactose 1-phosphate. ATP + alpha-D-Galactose <=> ADP + alpha-D-Galactose 1-phosphate (R01092, EC 2.7.1.6). Catalysed by galactokinase: galK (MS0648).
Step 3: alpha-D-Galactose 1-phosphate + UDP-glucose <=> UDP-alpha-D-galactose + D-Glucose 1-phosphate. UDP-glucose + alpha-D-Galactose 1-phosphate <=> D-Glucose 1-phosphate + UDP-alpha-D-galactose (R00955, EC 2.7.7.12). Catalysed by UDPglucose--hexose-1-phosphate uridylyltransferase: galT (MS0647).
Step 4: UDP-alpha-D-galactose <=> UDP-glucose. UDP-glucose <=> UDP-alpha-D-galactose (R00291, EC 5.1.3.2). Catalysed by UDP-glucose 4-epimerase: galE (MS0798).

Further reactions:
UDP-alpha-D-galactose <=> UDP-alpha-D-galactofuranose (R00505, EC 5.4.99.9). Catalysed by UDP-galactopyranose mutase: glf (MS0661).
D-Tagatose 6-phosphate <=> D-Tagatose 1,6-bisphosphate. D-Tagatose 6-phosphate + ATP <=> D-Tagatose 1,6-bisphosphate + ADP (R03236, EC 2.7.1.11). Catalysed by 6-phosphofructokinase 1: pfkA (MS0377).
D-Tagatose 6-phosphate <=> D-Tagatose 1,6-bisphosphate. CTP + D-Tagatose 6-phosphate <=> CDP + D-Tagatose 1,6-bisphosphate (R03237, EC 2.7.1.11). Catalysed by 6-phosphofructokinase 1: pfkA.
D-Tagatose 6-phosphate <=> D-Tagatose 1,6-bisphosphate. UTP + D-Tagatose 6-phosphate <=> UDP + D-Tagatose 1,6-bisphosphate (R03238, EC 2.7.1.11). Catalysed by 6-phosphofructokinase 1: pfkA.
D-Tagatose 6-phosphate <=> D-Tagatose 1,6-bisphosphate. ITP + D-Tagatose 6-phosphate <=> IDP + D-Tagatose 1,6-bisphosphate (R03239, EC 2.7.1.11). Catalysed by 6-phosphofructokinase 1: pfkA.
D-Galactose <=> D-Tagatose (R13545, EC 5.3.1.4). Catalysed by L-arabinose isomerase: araA (MS0058).
Lactose => alpha-D-Glucose + D-Galactose. Lactose + H2O <=> alpha-D-Glucose + D-Galactose (R01678, EC 3.2.1.23). Catalysed by beta-galactosidase: lacZ (MS0749), lacZ (MS0806).
Galactan => D-Galactose. Galactan + H2O <=> D-Galactose + Galactan (R01105, EC 3.2.1.23). Catalysed by beta-galactosidase: lacZ.
alpha-D-Galactosyl-(1->3)-1D-myo-inositol <=> D-Galactose + myo-Inositol. alpha-D-Galactosyl-(1->3)-1D-myo-inositol + H2O <=> myo-Inositol + D-Galactose (R01194, EC 3.2.1.22). Catalysed by alpha-galactosidase: galA (MS1227).
Raffinose => Sucrose. Raffinose + H2O <=> D-Galactose + Sucrose (R01103, EC 3.2.1.22). Catalysed by alpha-galactosidase: galA.
Sucrose => D-Glucose + D-Fructose. Sucrose + H2O <=> D-Fructose + D-Glucose (R00801, EC 3.2.1.20, 3.2.1.26). Catalysed by alpha-glucosidase: MS0539; beta-fructofuranosidase: sacC (MS0909).
Raffinose => Melibiose. Raffinose + H2O <=> Melibiose + D-Fructose (R02410, EC 3.2.1.26). Catalysed by beta-fructofuranosidase: sacC.
Melibiose => D-Galactose + D-Glucose. Melibiose + H2O <=> D-Galactose + D-Glucose (R01101, EC 3.2.1.22). Catalysed by alpha-galactosidase: galA.
Stachyose => D-Galactose + Raffinose. Stachyose + H2O <=> Raffinose + D-Galactose (R03634, EC 3.2.1.22). Catalysed by alpha-galactosidase: galA.
Stachyose => D-Gal alpha 1->6D-Gal alpha 1->6D-Glucose. Stachyose + H2O <=> D-Gal alpha 1->6D-Gal alpha 1->6D-Glucose + D-Fructose (R03635, EC 3.2.1.26). Catalysed by beta-fructofuranosidase: sacC.
D-Gal alpha 1->6D-Gal alpha 1->6D-Glucose => Melibiose + D-Galactose. D-Gal alpha 1->6D-Gal alpha 1->6D-Glucose + H2O <=> D-Galactose + Melibiose (R05549, EC 3.2.1.22). Catalysed by alpha-galactosidase: galA.
D-Glucose 1-phosphate <=> UDP-glucose. UTP + D-Glucose 1-phosphate <=> Diphosphate + UDP-glucose (R00289, EC 2.7.7.9). Catalysed by UTP--glucose-1-phosphate uridylyltransferase: galU (MS0345).
3-beta-D-Galactosyl-sn-glycerol <=> Glycerol + D-Galactose. 3-beta-D-Galactosyl-sn-glycerol + H2O <=> D-Galactose + Glycerol (R01104, EC 3.2.1.22). Catalysed by alpha-galactosidase: galA.
Epimelibiose <=> D-Mannose + D-Galactose. Epimelibiose + H2O <=> D-Mannose + D-Galactose (R01329, EC 3.2.1.22). Catalysed by alpha-galactosidase: galA.
Melibiitol <=> D-Sorbitol + D-Galactose. Melibiitol + H2O <=> D-Sorbitol + D-Galactose (R02926, EC 3.2.1.22). Catalysed by alpha-galactosidase: galA.

Modules complete in this genome:
Galactose degradation, Leloir pathway, galactose => alpha-D-glucose-1P (M00632)
UDP-Gal biosynthesis, Gal => UDP-Gal (M00554)
UDP-Galf biosynthesis, UDP-Glc => UDP-Galf (M01004)
